A KEGG organism pathway
Organism: Bradyrhizobium pachyrhizi (Prokaryotes > Bacteria > Alphaproteobacteria > Bradyrhizobium)
Derived from the reference map by orthology, which does not show that the pathway is active here.

Reaction sequence 1:
(1) Acetyl-[acyl-carrier protein] + Malonyl-[acyl-carrier protein] => Acetoacetyl-[acp]. Acetyl-[acyl-carrier protein] + Malonyl-[acyl-carrier protein] <=> Acetoacetyl-[acp] + CO2 + Acyl-carrier protein (R04355, EC 2.3.1.179, 2.3.1.41). Catalysed by 3-oxoacyl-[acyl-carrier-protein] synthase I: fabB (QA639_00285); 3-oxoacyl-[acyl-carrier-protein] synthase II: fabF (QA639_08145), QA639_18440, QA639_18445, fabF (QA639_19635).
(2) Acetoacetyl-[acp] <=> (3R)-3-Hydroxybutanoyl-[acyl-carrier protein]. (3R)-3-Hydroxybutanoyl-[acyl-carrier protein] + NADP+ <=> Acetoacetyl-[acp] + NADPH + H+ (R04533, EC 1.1.1.100). Catalysed by 3-oxoacyl-[acyl-carrier protein] reductase: QA639_36955, QA639_37555, QA639_38195, QA639_38200, QA639_05720, QA639_13870, QA639_17305, QA639_18350, fabG (QA639_19625), QA639_14005.
(3) (3R)-3-Hydroxybutanoyl-[acyl-carrier protein] <=> But-2-enoyl-[acyl-carrier protein]. (3R)-3-Hydroxybutanoyl-[acyl-carrier protein] <=> But-2-enoyl-[acyl-carrier protein] + H2O (R04428, EC 4.2.1.59). Catalysed by 3-hydroxyacyl-[acyl-carrier protein] dehydratase / trans-2-decenoyl-[acyl-carrier protein] isomerase: fabA (QA639_27135), fabA (QA639_00290); 3-hydroxyacyl-[acyl-carrier-protein] dehydratase: QA639_18450, fabZ (QA639_23805).
(4) But-2-enoyl-[acyl-carrier protein] <=> Butyryl-[acp]. Butyryl-[acp] + NAD+ <=> But-2-enoyl-[acyl-carrier protein] + NADH + H+ (R04429, EC 1.3.1.9). Catalysed by enoyl-[acyl-carrier protein] reductase / trans-2-enoyl-CoA reductase (NAD+): QA639_00280.
(5) Butyryl-[acp] + Malonyl-[acyl-carrier protein] => 3-Oxohexanoyl-[acp]. Butyryl-[acp] + Malonyl-[acyl-carrier protein] <=> 3-Oxohexanoyl-[acp] + CO2 + Acyl-carrier protein (R04952, EC 2.3.1.179, 2.3.1.41). Catalysed by 3-oxoacyl-[acyl-carrier-protein] synthase I: fabB; 3-oxoacyl-[acyl-carrier-protein] synthase II: fabF, QA639_18440, QA639_18445.
(6) 3-Oxohexanoyl-[acp] <=> (3R)-3-Hydroxyhexanoyl-[acyl-carrier protein]. (3R)-3-Hydroxyhexanoyl-[acyl-carrier protein] + NADP+ <=> 3-Oxohexanoyl-[acp] + NADPH + H+ (R04953, EC 1.1.1.100). Catalysed by 3-oxoacyl-[acyl-carrier protein] reductase: QA639_36955, QA639_37555, QA639_38195, QA639_38200, QA639_05720, QA639_13870, QA639_17305, QA639_18350, fabG, QA639_14005.
(7) (3R)-3-Hydroxyhexanoyl-[acyl-carrier protein] <=> trans-Hex-2-enoyl-[acp]. (3R)-3-Hydroxyhexanoyl-[acyl-carrier protein] <=> trans-Hex-2-enoyl-[acp] + H2O (R04954, EC 4.2.1.59). Catalysed by 3-hydroxyacyl-[acyl-carrier protein] dehydratase / trans-2-decenoyl-[acyl-carrier protein] isomerase: fabA; 3-hydroxyacyl-[acyl-carrier-protein] dehydratase: QA639_18450, fabZ.
(8) trans-Hex-2-enoyl-[acp] <=> Hexanoyl-[acp]. Hexanoyl-[acp] + NAD+ <=> trans-Hex-2-enoyl-[acp] + NADH + H+ (R04955, EC 1.3.1.9). Catalysed by enoyl-[acyl-carrier protein] reductase / trans-2-enoyl-CoA reductase (NAD+): QA639_00280.
(9) Hexanoyl-[acp] + Malonyl-[acyl-carrier protein] => 3-Oxooctanoyl-[acp]. Hexanoyl-[acp] + Malonyl-[acyl-carrier protein] <=> 3-Oxooctanoyl-[acp] + CO2 + Acyl-carrier protein (R04957, EC 2.3.1.179, 2.3.1.41). Catalysed by 3-oxoacyl-[acyl-carrier-protein] synthase I: fabB; 3-oxoacyl-[acyl-carrier-protein] synthase II: fabF, QA639_18440, QA639_18445.
(10) 3-Oxooctanoyl-[acp] <=> (3R)-3-Hydroxyoctanoyl-[acyl-carrier protein]. (3R)-3-Hydroxyoctanoyl-[acyl-carrier protein] + NADP+ <=> 3-Oxooctanoyl-[acp] + NADPH + H+ (R04536, EC 1.1.1.100). Catalysed by 3-oxoacyl-[acyl-carrier protein] reductase: QA639_36955, QA639_37555, QA639_38195, QA639_38200, QA639_05720, QA639_13870, QA639_17305, QA639_18350, fabG, QA639_14005.
(11) (3R)-3-Hydroxyoctanoyl-[acyl-carrier protein] <=> trans-Oct-2-enoyl-[acp]. (3R)-3-Hydroxyoctanoyl-[acyl-carrier protein] <=> trans-Oct-2-enoyl-[acp] + H2O (R04537, EC 4.2.1.59). Catalysed by 3-hydroxyacyl-[acyl-carrier protein] dehydratase / trans-2-decenoyl-[acyl-carrier protein] isomerase: fabA; 3-hydroxyacyl-[acyl-carrier-protein] dehydratase: QA639_18450, fabZ.
(12) trans-Oct-2-enoyl-[acp] <=> Octanoyl-[acp]. Octanoyl-[acp] + NAD+ <=> trans-Oct-2-enoyl-[acp] + NADH + H+ (R04958, EC 1.3.1.9). Catalysed by enoyl-[acyl-carrier protein] reductase / trans-2-enoyl-CoA reductase (NAD+): QA639_00280.
(13) Octanoyl-[acp] + Malonyl-[acyl-carrier protein] => 3-Oxodecanoyl-[acp]. Octanoyl-[acp] + Malonyl-[acyl-carrier protein] <=> 3-Oxodecanoyl-[acp] + CO2 + Acyl-carrier protein (R04960, EC 2.3.1.179, 2.3.1.41). Catalysed by 3-oxoacyl-[acyl-carrier-protein] synthase I: fabB; 3-oxoacyl-[acyl-carrier-protein] synthase II: fabF, QA639_18440, QA639_18445.
(14) 3-Oxodecanoyl-[acp] <=> (3R)-3-Hydroxydecanoyl-[acyl-carrier protein]. (3R)-3-Hydroxydecanoyl-[acyl-carrier protein] + NADP+ <=> 3-Oxodecanoyl-[acp] + NADPH (R04534, EC 1.1.1.100). Catalysed by 3-oxoacyl-[acyl-carrier protein] reductase: QA639_36955, QA639_37555, QA639_38195, QA639_38200, QA639_05720, QA639_13870, QA639_17305, QA639_18350, fabG, QA639_14005.
(15) (3R)-3-Hydroxydecanoyl-[acyl-carrier protein] <=> trans-Dec-2-enoyl-[acp]. (3R)-3-Hydroxydecanoyl-[acyl-carrier protein] <=> trans-Dec-2-enoyl-[acp] + H2O (R04535, EC 4.2.1.59). Catalysed by 3-hydroxyacyl-[acyl-carrier protein] dehydratase / trans-2-decenoyl-[acyl-carrier protein] isomerase: fabA; 3-hydroxyacyl-[acyl-carrier-protein] dehydratase: QA639_18450, fabZ.
(16) trans-Dec-2-enoyl-[acp] <=> Decanoyl-[acp]. Decanoyl-[acp] + NAD+ <=> trans-Dec-2-enoyl-[acp] + NADH + H+ (R04961, EC 1.3.1.9). Catalysed by enoyl-[acyl-carrier protein] reductase / trans-2-enoyl-CoA reductase (NAD+): QA639_00280.
(17) Decanoyl-[acp] + Malonyl-[acyl-carrier protein] => 3-Oxododecanoyl-[acp]. Decanoyl-[acp] + Malonyl-[acyl-carrier protein] <=> 3-Oxododecanoyl-[acp] + CO2 + Acyl-carrier protein (R04963, EC 2.3.1.179, 2.3.1.41). Catalysed by 3-oxoacyl-[acyl-carrier-protein] synthase I: fabB; 3-oxoacyl-[acyl-carrier-protein] synthase II: fabF, QA639_18440, QA639_18445.
(18) 3-Oxododecanoyl-[acp] <=> (3R)-3-Hydroxydodecanoyl-[acyl-carrier protein]. (3R)-3-Hydroxydodecanoyl-[acyl-carrier protein] + NADP+ <=> 3-Oxododecanoyl-[acp] + NADPH + H+ (R04964, EC 1.1.1.100). Catalysed by 3-oxoacyl-[acyl-carrier protein] reductase: QA639_36955, QA639_37555, QA639_38195, QA639_38200, QA639_05720, QA639_13870, QA639_17305, QA639_18350, fabG, QA639_14005.
(19) (3R)-3-Hydroxydodecanoyl-[acyl-carrier protein] <=> trans-Dodec-2-enoyl-[acp]. (3R)-3-Hydroxydodecanoyl-[acyl-carrier protein] <=> trans-Dodec-2-enoyl-[acp] + H2O (R04965, EC 4.2.1.59). Catalysed by 3-hydroxyacyl-[acyl-carrier protein] dehydratase / trans-2-decenoyl-[acyl-carrier protein] isomerase: fabA; 3-hydroxyacyl-[acyl-carrier-protein] dehydratase: QA639_18450, fabZ.
(20) trans-Dodec-2-enoyl-[acp] <=> Dodecanoyl-[acyl-carrier protein]. Dodecanoyl-[acyl-carrier protein] + NAD+ <=> trans-Dodec-2-enoyl-[acp] + NADH + H+ (R04724, EC 1.3.1.9). Catalysed by enoyl-[acyl-carrier protein] reductase / trans-2-enoyl-CoA reductase (NAD+): QA639_00280.
(21) Dodecanoyl-[acyl-carrier protein] + Malonyl-[acyl-carrier protein] => 3-Oxotetradecanoyl-[acp]. Dodecanoyl-[acyl-carrier protein] + Malonyl-[acyl-carrier protein] <=> 3-Oxotetradecanoyl-[acp] + CO2 + Acyl-carrier protein (R04726, EC 2.3.1.179, 2.3.1.41). Catalysed by 3-oxoacyl-[acyl-carrier-protein] synthase I: fabB; 3-oxoacyl-[acyl-carrier-protein] synthase II: fabF, QA639_18440, QA639_18445.
(22) 3-Oxotetradecanoyl-[acp] <=> (3R)-3-Hydroxytetradecanoyl-[acyl-carrier protein]. (3R)-3-Hydroxytetradecanoyl-[acyl-carrier protein] + NADP+ <=> 3-Oxotetradecanoyl-[acp] + NADPH + H+ (R04566, EC 1.1.1.100). Catalysed by 3-oxoacyl-[acyl-carrier protein] reductase: QA639_36955, QA639_37555, QA639_38195, QA639_38200, QA639_05720, QA639_13870, QA639_17305, QA639_18350, fabG, QA639_14005.
(23) (3R)-3-Hydroxytetradecanoyl-[acyl-carrier protein] <=> trans-Tetradec-2-enoyl-[acp]. (3R)-3-Hydroxytetradecanoyl-[acyl-carrier protein] <=> trans-Tetradec-2-enoyl-[acp] + H2O (R04568, EC 4.2.1.59). Catalysed by 3-hydroxyacyl-[acyl-carrier protein] dehydratase / trans-2-decenoyl-[acyl-carrier protein] isomerase: fabA; 3-hydroxyacyl-[acyl-carrier-protein] dehydratase: QA639_18450, fabZ.
(24) trans-Tetradec-2-enoyl-[acp] <=> Tetradecanoyl-[acp]. Tetradecanoyl-[acp] + NAD+ <=> trans-Tetradec-2-enoyl-[acp] + NADH + H+ (R04966, EC 1.3.1.9). Catalysed by enoyl-[acyl-carrier protein] reductase / trans-2-enoyl-CoA reductase (NAD+): QA639_00280.
(25) Tetradecanoyl-[acp] + Malonyl-[acyl-carrier protein] => 3-Oxohexadecanoyl-[acp]. Tetradecanoyl-[acp] + Malonyl-[acyl-carrier protein] <=> 3-Oxohexadecanoyl-[acp] + CO2 + Acyl-carrier protein (R04968, EC 2.3.1.179, 2.3.1.41). Catalysed by 3-oxoacyl-[acyl-carrier-protein] synthase I: fabB; 3-oxoacyl-[acyl-carrier-protein] synthase II: fabF, QA639_18440, QA639_18445.
(26) 3-Oxohexadecanoyl-[acp] <=> (3R)-3-Hydroxypalmitoyl-[acyl-carrier protein]. (3R)-3-Hydroxypalmitoyl-[acyl-carrier protein] + NADP+ <=> 3-Oxohexadecanoyl-[acp] + NADPH + H+ (R04543, EC 1.1.1.100). Catalysed by 3-oxoacyl-[acyl-carrier protein] reductase: QA639_36955, QA639_37555, QA639_38195, QA639_38200, QA639_05720, QA639_13870, QA639_17305, QA639_18350, fabG, QA639_14005.
(27) (3R)-3-Hydroxypalmitoyl-[acyl-carrier protein] <=> trans-Hexadec-2-enoyl-[acp]. (3R)-3-Hydroxypalmitoyl-[acyl-carrier protein] <=> trans-Hexadec-2-enoyl-[acp] + H2O (R04544, EC 4.2.1.59). Catalysed by 3-hydroxyacyl-[acyl-carrier protein] dehydratase / trans-2-decenoyl-[acyl-carrier protein] isomerase: fabA; 3-hydroxyacyl-[acyl-carrier-protein] dehydratase: QA639_18450, fabZ.
(28) trans-Hexadec-2-enoyl-[acp] <=> Hexadecanoyl-[acp]. Hexadecanoyl-[acp] + NAD+ <=> trans-Hexadec-2-enoyl-[acp] + NADH + H+ (R04969, EC 1.3.1.9). Catalysed by enoyl-[acyl-carrier protein] reductase / trans-2-enoyl-CoA reductase (NAD+): QA639_00280.

Reaction sequence 2 (genes listed for only part of it):
(1) Acetyl-CoA <=> Malonyl-CoA. ATP + Acetyl-CoA + HCO3- <=> ADP + Orthophosphate + Malonyl-CoA (R00742, EC 6.4.1.2). Catalysed by acetyl-CoA carboxylase, biotin carboxylase subunit: accC (QA639_20430); acetyl-CoA carboxylase carboxyl transferase subunit alpha: QA639_40770; acetyl-CoA carboxylase carboxyl transferase subunit beta: accD (QA639_00440); acetyl-CoA carboxylase biotin carboxyl carrier protein: accB (QA639_20435); acetyl-CoA/propionyl-CoA/long-chain acyl-CoA carboxylase, biotin carboxylase, biotin carboxyl carrier protein: QA639_33935.
(2) Malonyl-CoA => Malonyl-[acyl-carrier protein]. Malonyl-CoA + Acyl-carrier protein <=> CoA + Malonyl-[acyl-carrier protein] (R01626, EC 2.3.1.39). Catalysed by [acyl-carrier-protein] S-malonyltransferase: fabD (QA639_19620).
(3) From the substrate of step 1: Acetyl-CoA => Acetyl-[acyl-carrier protein]. Reaction R01624. No gene is listed for this step.
(4) Acetyl-[acyl-carrier protein] + Malonyl-[acyl-carrier protein] => Acetoacetyl-[acp]. Reaction R04355 (fabB, fabF, QA639_18440, QA639_18445), as in step 1 of reaction sequence 1.
Alternative to steps 3-4: Acetyl-CoA + Malonyl-[acyl-carrier protein] => Acetoacetyl-[acp]. Acetyl-CoA + Malonyl-[acyl-carrier protein] <=> Acetoacetyl-[acp] + CoA + CO2 (R10707, EC 2.3.1.180). Catalysed by 3-oxoacyl-[acyl-carrier-protein] synthase III: QA639_24545.

Further reactions:
Hexadecanoic acid => Palmitoyl-CoA. ATP + Hexadecanoic acid + CoA <=> AMP + Palmitoyl-CoA + Diphosphate (R01280, EC 6.2.1.3). Catalysed by long-chain-fatty-acid---CoA ligase: QA639_29385, QA639_37485, QA639_38030, pimA (QA639_39295), QA639_39805, QA639_03120, QA639_03165, QA639_05245, QA639_11800, QA639_15235, QA639_17585, QA639_18325, QA639_18685, QA639_18980, QA639_08215.
Acyl-[acyl-carrier protein] + Malonyl-[acyl-carrier protein] => 3-Oxoacyl-[acyl-carrier protein]. Acyl-[acyl-carrier protein] + Malonyl-[acyl-carrier protein] <=> 3-Oxoacyl-[acyl-carrier protein] + CO2 + Acyl-carrier protein (R02768, EC 2.3.1.179, 2.3.1.41). Catalysed by 3-oxoacyl-[acyl-carrier-protein] synthase I: fabB; 3-oxoacyl-[acyl-carrier-protein] synthase II: fabF, QA639_18440, QA639_18445.
3-Oxoacyl-[acyl-carrier protein] <=> (3R)-3-Hydroxyacyl-[acyl-carrier protein]. (3R)-3-Hydroxyacyl-[acyl-carrier protein] + NADP+ <=> 3-Oxoacyl-[acyl-carrier protein] + NADPH + H+ (R02767, EC 1.1.1.100). Catalysed by 3-oxoacyl-[acyl-carrier protein] reductase: QA639_36955, QA639_37555, QA639_38195, QA639_38200, QA639_05720, QA639_13870, QA639_17305, QA639_18350, fabG, QA639_14005.
(3R)-3-Hydroxyacyl-[acyl-carrier protein] <=> trans-2,3-Dehydroacyl-[acyl-carrier protein]. (3R)-3-Hydroxyacyl-[acyl-carrier protein] <=> trans-2,3-Dehydroacyl-[acyl-carrier protein] + H2O (R10208, EC 4.2.1.59). Catalysed by 3-hydroxyacyl-[acyl-carrier protein] dehydratase / trans-2-decenoyl-[acyl-carrier protein] isomerase: fabA; 3-hydroxyacyl-[acyl-carrier-protein] dehydratase: QA639_18450, fabZ.
trans-2,3-Dehydroacyl-[acyl-carrier protein] <=> Acyl-[acyl-carrier protein]. Acyl-[acyl-carrier protein] + NAD+ <=> trans-2,3-Dehydroacyl-[acyl-carrier protein] + NADH + H+ (R01403, EC 1.3.1.9). Catalysed by enoyl-[acyl-carrier protein] reductase / trans-2-enoyl-CoA reductase (NAD+): QA639_00280.
Hexadecanoyl-[acp] + Malonyl-[acyl-carrier protein] => 3-Oxostearoyl-[acp]. Hexadecanoyl-[acp] + Malonyl-[acyl-carrier protein] <=> 3-Oxostearoyl-[acp] + Acyl-carrier protein + CO2 (R07762, EC 2.3.1.179, 2.3.1.41). Catalysed by 3-oxoacyl-[acyl-carrier-protein] synthase I: fabB; 3-oxoacyl-[acyl-carrier-protein] synthase II: fabF, QA639_18440, QA639_18445.
3-Oxostearoyl-[acp] <=> (3R)-3-Hydroxyoctadecanoyl-[acyl-carrier protein]. 3-Oxostearoyl-[acp] + NADPH + H+ <=> (3R)-3-Hydroxyoctadecanoyl-[acyl-carrier protein] + NADP+ (R07763, EC 1.1.1.100). Catalysed by 3-oxoacyl-[acyl-carrier protein] reductase: QA639_36955, QA639_37555, QA639_38195, QA639_38200, QA639_05720, QA639_13870, QA639_17305, QA639_18350, fabG, QA639_14005.
(3R)-3-Hydroxyoctadecanoyl-[acyl-carrier protein] <=> (2E)-Octadecenoyl-[acp]. (3R)-3-Hydroxyoctadecanoyl-[acyl-carrier protein] <=> (2E)-Octadecenoyl-[acp] + H2O (R07764, EC 2.3.1.-, 4.2.1.-). Catalysed by 3-hydroxyacyl-[acyl-carrier-protein] dehydratase: QA639_18450, fabZ.
trans-Dec-2-enoyl-[acp] <=> cis-Dec-3-enoyl-[acp] (R07639, EC 5.3.3.14). Catalysed by 3-hydroxyacyl-[acyl-carrier protein] dehydratase / trans-2-decenoyl-[acyl-carrier protein] isomerase: fabA.
Long-chain fatty acid => Long-chain acyl-CoA. ATP + Long-chain fatty acid + CoA <=> AMP + Diphosphate + Long-chain acyl-CoA (R00390, EC 6.2.1.3). Catalysed by long-chain-fatty-acid---CoA ligase: QA639_29385, QA639_37485, QA639_38030, pimA, QA639_39805, QA639_03120, QA639_03165, QA639_05245, QA639_11800, QA639_15235, QA639_17585, QA639_18325, QA639_18685, QA639_18980, QA639_08215.

Other genes on the map:
QA639_29620: acyl carrier protein [K02078]
QA639_19630: acyl carrier protein [K02078]

Name of this pathway: Fatty acid biosynthesis - Bradyrhizobium pachyrhizi
KEGG pathway bpah00061
Class: Metabolism > Lipid metabolism

Modules complete in this genome:
beta-Oxidation, acyl-CoA synthesis (M00086)
Fatty acid biosynthesis, initiation (M00082)
Fatty acid biosynthesis, elongation (M00083)
